Protein biosynthesis > ribosome biogenesis > large ribosomal subunit (LSU) > LSU proteome > component RPL24
Carpinus fangiana, MapMan bin assignment (PLAZA 5.0)

Identifier: 17.1.2.1.25
Parent bin: Protein biosynthesis > ribosome biogenesis > large ribosomal subunit (LSU) > LSU proteome

Genes assigned to this bin (2):
- Cfa004971
- Cfa010607
